allantoin degradation to ureidoglycolate II (ammonia producing)

Organism: Cucumis sativus
Source: CucumberCyc enzyme list, placed on PMN pathways by enzyme name (computationally predicted pathway/genome database)

Identifier: PWY-5698
Pathway class: Allantoin Degradation
Part of: allantoin degradation to glyoxylate II
Evidence in the reference record: experimental

Summary (from the reference record of this pathway):
Many organisms that degrade (S)-(+)-allantoin do so with the concomitant production of ammonia. There are two steps in which ammonia can form during allantoin degradation, and the first of them is the conversion of allantoate to (S)-ureidoglycolate by the enzyme allantoate amidohydrolase, which occurs via the intermediate a (-)-ureidoglycine. Other organisms can perform this conversion in a single step with production of urea (see allantoin degradation to ureidoglycolate I (urea producing)).

Steps:
1. (S)-(+)-allantoin [out] + H+ [out] => (S)-(+)-allantoin [in] + H+ [in] (TRANS-RXN0-444; location: inner membrane (sensu Gram-negative Bacteria))
   no enzyme is linked to this step in the database
2. (S)-(+)-allantoin + H2O => H+ + allantoate (EC 3.5.2.5; ALLANTOINASE-RXN)
   enzyme: allantoinase, encoded by Cucsa.126590
3. 2 H+ + allantoate + H2O => (S)-ureidoglycine + ammonium + CO2 (EC 3.5.3.9; ALLANTOATE-DEIMINASE-RXN)
   enzyme: allantoate amidohydrolase, encoded by Cucsa.134540
4. (S)-ureidoglycine + H2O => (S)-ureidoglycolate + ammonium (EC 3.5.3.26; URUR-RXN)
   enzyme: (S)-ureidoglycine aminohydrolase, encoded by Cucsa.042700

Genes (3): Cucsa.126590, Cucsa.134540, Cucsa.042700
